Fatty acid beta-oxidation in Mesorhizobium sangaii

Class: Lipid metabolism. Proteins placed by automatic annotation (unreviewed entries).

Member: 3-hydroxyacyl-CoA dehydrogenase (EC 1.1.1.35). Genes: HNQ71_006355 (A0A841PI61), HNQ71_002160 (A0A841PLZ7)
  a (3S)-3-hydroxyacyl-CoA + NAD(+) = a 3-oxoacyl-CoA + NADH + H(+) [RHEA:22432]
